A KEGG organism pathway
Organism: Mycetocola zhujimingii (Prokaryotes > Bacteria > Actinomycetota > Mycetocola)
The steps and any description are KEGG's general ones. This genome's genes are matched to them by orthology.

Reactions:
- Cephalosporin C => Deacetylcephalosporin C. Cephalosporin C + H2O <=> Deacetylcephalosporin C + Acetate (R03062, EC 3.1.1.41). Catalysed by cephalosporin-C deacetylase: C3E77_02420.
- Penicillin => 6-Aminopenicillanate. Penicillin + H2O <=> Carboxylate + 6-Aminopenicillanate (R02170, EC 3.5.1.11). Catalysed by penicillin G amidase: C3E77_09800.
- Penicillin => Penicilloic acid. Penicillin + H2O <=> Penicilloic acid (R06363, EC 3.5.2.6). Catalysed by beta-lactamase class A: C3E77_00470.

Other genes on the map:
- C3E77_14345: class

The pathway described above: Penicillin and cephalosporin biosynthesis - Mycetocola zhujimingii
KEGG pathway myl00311
Class: Metabolism > Biosynthesis of other secondary metabolites
